MapMan bin: Carbohydrate metabolism > plastidial glycolysis > enolase
Species: Chenopodium quinoa
Database: MapMan bin assignment (MapMan store resource 546)
Identifier: 3.12.7
Parent bin: Carbohydrate metabolism > plastidial glycolysis

Genes assigned to this bin (1):
- aur62036916-ra
